Pyridoxal 5'-phosphate salvage in Aegilops tauschii subsp. strangulata

Class: Cofactor metabolism. Proteins placed by automatic annotation (unreviewed entries).

Sub-pathway: pyridoxal 5'-phosphate from pyridoxamine 5'-phosphate
Step 1 of 1: NAD(P)H-hydrate epimerase (EC 5.1.99.6). Genes: AET6Gv20613100 (A0A453P595)
  (6R)-NADHX = (6S)-NADHX [RHEA:32215]
  (6R)-NADPHX = (6S)-NADPHX [RHEA:32227]
Step 1 of 1: NAD(P)H-hydrate epimerase (EC 5.1.99.6). Genes: AET6Gv20613100 (A0A453P581)
  (6R)-NADPHX = (6S)-NADPHX [RHEA:32227]
  (6R)-NADHX = (6S)-NADHX [RHEA:32215]

Not placed at a step:
Other members. Genes: LOC109772771 (A0A453J7Z0), AET4Gv20829500 (A0A453J814), AET6Gv20613100 (A0A453P586)
